Organism: Synchytrium endobioticum. Proteins placed by automatic annotation (unreviewed entries).

Sub-pathway: acetoacetyl-CoA from succinyl-CoA
Step 1 of 1: 3-oxoacid CoA-transferase (EC 2.8.3.5). Genes: SeMB42_g05904 (A0A507D1F2)
  a 3-oxo acid + succinyl-CoA = a 3-oxoacyl-CoA + succinate [RHEA:24564]

Pathway: succinyl-CoA degradation (ketone metabolism) in Synchytrium endobioticum.
